A KEGG organism pathway
Organism: Coniophora puteana (Eukaryotes > Fungi > Basidiomycetes > Agaricomycetes)
The steps and any description are KEGG's general ones. This genome's genes are matched to them by orthology.

Reactions:
* UDP-glucose => UDP-glucuronate. UDP-glucose + H2O + 2 NAD+ <=> UDP-glucuronate + 2 NADH + 2 H+ (R00286, EC 1.1.1.22). Catalysed by UDPglucose 6-dehydrogenase: CONPUDRAFT_83178.
* L-Gulonate <=> L-Gulono-1,4-lactone. L-Gulono-1,4-lactone + H2O <=> L-Gulonate (R02933, EC 3.1.1.17). Catalysed by gluconolactonase: CONPUDRAFT_159165, CONPUDRAFT_159166.
* L-Gulono-1,4-lactone => L-xylo-Hexulonolactone. L-Gulono-1,4-lactone + Oxygen <=> L-xylo-Hexulonolactone + Hydrogen peroxide (R03184, EC 1.1.3.8). Catalysed by L-gulonolactone oxidase: CONPUDRAFT_139415.
* myo-Inositol => D-Glucuronate. myo-Inositol + Oxygen <=> D-Glucuronate + H2O (R01184, EC 1.13.99.1). Catalysed by inositol oxygenase: CONPUDRAFT_167244.
* D-Glucuronolactone <=> D-Glucarate. D-Glucuronolactone + NAD+ + 2 H2O <=> D-Glucarate + NADH + H+ (R02957, EC 1.2.1.3). Catalysed by aldehyde dehydrogenase (NAD+): CONPUDRAFT_112026, CONPUDRAFT_130377, CONPUDRAFT_61169, CONPUDRAFT_67148, CONPUDRAFT_81879, CONPUDRAFT_83133, CONPUDRAFT_83137, CONPUDRAFT_84755, CONPUDRAFT_85182, CONPUDRAFT_85744; aldehyde dehydrogenase family 7 member A1: CONPUDRAFT_106150.
* 2,5-Dioxopentanoate <=> 2-Oxoglutarate. 2,5-Dioxopentanoate + NADP+ + H2O <=> 2-Oxoglutarate + NADPH + H+ (R00264, EC 1.2.1.3). Catalysed by aldehyde dehydrogenase (NAD+): CONPUDRAFT_112026, CONPUDRAFT_130377, CONPUDRAFT_61169, CONPUDRAFT_67148, CONPUDRAFT_81879, CONPUDRAFT_83133, CONPUDRAFT_83137, CONPUDRAFT_84755, CONPUDRAFT_85182, CONPUDRAFT_85744.
* D-Arabinose <=> D-Arabinono-1,4-lactone. D-Arabinose + NAD+ <=> D-Arabinono-1,4-lactone + NADH + H+ (R01574, EC 1.1.1.116). Catalysed by D-arabinose 1-dehydrogenase: CONPUDRAFT_103667.

Compounds on the reference map, across all species:
Pyruvate; 2-Oxoglutarate; UDP-glucose; Ascorbate; GDP-mannose; myo-Inositol; UDP-glucuronate; D-Glucuronate; D-Arabinose; D-Xylulose 5-phosphate; L-Arabinose; D-Galacturonate; 2,5-Dioxopentanoate; L-Arabinonate; D-Tagaturonate; UDP-D-galacturonate; 3-Dehydro-L-gulonate; D-Arabinono-1,4-lactone; 5-Dehydro-4-deoxy-D-glucarate; 2-Dehydro-3-deoxy-L-arabinonate; L-Gulonate; D-Glucarate; D-Arabinonate; D-Galactarate; L-Gulono-1,4-lactone; Monodehydroascorbate; L-Ribulose 5-phosphate; L-Arabinono-1,4-lactone; L-Galactono-1,4-lactone; 2-Hydroxy-3-oxopropanoate; Threonate; L-Galactose; GDP-L-galactose; D-Glucuronolactone; beta-D-Glucuronoside; 3-Dehydro-L-threonate; L-xylo-Hexulonolactone; L-Xylulose 5-phosphate; 2-Dehydro-3-deoxy-D-xylonate; 2-Dehydro-3-deoxy-D-glucarate; 1-Phospho-alpha-D-galacturonate; (4R,5S)-4,5,6-Trihydroxy-2,3-dioxohexanoate; D-Glucuronate 1-phosphate; L-Xylonate; L-Lyxonate; Dehydroascorbate; Dehydro-D-arabinono-1,4-lactone; 3-Dehydro-L-gulonate 6-phosphate; L-Gulose; L-Gulose 1-phosphate; GDP-L-gulose; beta-L-Galactose 1-phosphate; L-Galactonate; L-Ascorbate 6-phosphate; D-Galactaro-1,5-lactone; D-Galactaro-1,4-lactone; L-Galactono-1,5-lactone

This pathway is Ascorbate and aldarate metabolism - Coniophora puteana.
KEGG pathway cput00053
Class: Metabolism > Carbohydrate metabolism

Related pathways:
* Citrate cycle (TCA cycle); Pentose and glucuronate interconversions; Fructose and mannose metabolism; Amino sugar and nucleotide sugar metabolism; Glyoxylate and dicarboxylate metabolism
